EMBL GEMs Actinobacillus succinogenes 130Z: Murein Recycling
Organism: Actinobacillus succinogenes 130Z
27 reactions and 22 genes.
The model file names no subsystems; reactions are grouped by the subsystem or pathway that their identifiers have in BiGG, VMH, KEGG or MetaCyc, so a group may be only a fragment of its pathway.

- L-alanine-L-glutamate + H2O -> L-Alanine + L-Glutamate in the cytosol. L-alanyl-gamma-L-glutamate peptidase (EC 3.4.13.18), encoded by WP_041834588.1.
- H2O + Two disacharide linked murein units, tripeptide crosslinked tetrapeptide (A2pm->D-ala) (middle of chain) -> Two linked disacharide tetrapeptide and tripeptide murein units (uncrosslinked, middle of chain) in the periplasm. Murein D,D-endopeptidase (murein3px4p) (periplasm), encoded by WP_012072712.1 or WP_012073192.1 or WP_041834729.1.
- Two linked disacharide tetrapeptide and tripeptide murein units (uncrosslinked, middle of chain) -> N-Acetyl-D-glucosamine(anhydrous)N-Acetylmuramyl-tripeptide + N-Acetyl-D-glucosamine(anhydrous)N-Acetylmuramyl-tetrapeptide in the periplasm. Murein lytic transglycosylase (murein4p3p) (periplasm), encoded by WP_012072297.1 or WP_012072512.1 or WP_012073074.1 or WP_012073286.1 or WP_012073513.1.
- N-Acetyl-D-glucosamine(anhydrous)N-Acetylmuramyl-tripeptide + H2O -> L-alanine-D-glutamate-meso-2,6-diaminoheptanedioate + N-Acetyl-D-glucosamine(anhydrous)N-Acetylmuramic acid in the periplasm. N-Acetyl-D-glucosamine(anhydrous)N-Acetylmuramyl-tripeptide amidase (periplasm), encoded by WP_012072735.1 or WP_012073084.1.
- N-Acetyl-D-glucosamine(anhydrous)N-Acetylmuramic acid [periplasm] + H+ [periplasm] -> N-Acetyl-D-glucosamine(anhydrous)N-Acetylmuramic acid [cytosol] + H+ [cytosol]. GlcNAc-anhMurNAc transport in via proton symport (periplasm), encoded by WP_012073546.1.
- N-Acetyl-D-glucosamine(anhydrous)N-Acetylmuramic acid + H2O -> N-Acetyl-D-glucosamine + 1,6-anhydrous-N-Acetylmuramate in the cytosol. N-Acetyl-D-glucosamine(anhydrous)N-Acetylmuramyl beta -1,4-N-acetylglucosaminidase, encoded by WP_011978867.1.
- N-Acetyl-D-glucosamine + ATP -> N-Acetyl-D-glucosamine 6-phosphate + ADP + H+ in the cytosol. N-acetylglucosamine kinase (EC 2.7.1.59), encoded by WP_012073239.1.
- 1,6-anhydrous-N-Acetylmuramate + ATP + H2O -> N-acetylmuramate 6-phosphate + ADP + H+ in the cytosol. 1,6-anhydrous-N-Acetylmuramate kinase, encoded by WP_011978913.1.
- N-Acetyl-D-glucosamine(anhydrous)N-Acetylmuramyl-tripeptide [periplasm] + H+ [periplasm] -> N-Acetyl-D-glucosamine(anhydrous)N-Acetylmuramyl-tripeptide [cytosol] + H+ [cytosol]. GlcNAc-anhMurNAc tripeptide transport in via proton symport (periplasm), encoded by WP_012073546.1.
- N-Acetyl-D-glucosamine(anhydrous)N-Acetylmuramyl-tripeptide + H2O -> L-alanine-D-glutamate-meso-2,6-diaminoheptanedioate + N-Acetyl-D-glucosamine(anhydrous)N-Acetylmuramic acid in the cytosol. N-Acetyl-D-glucosamine(anhydrous)N-Acetylmuramyl-tripeptide amidase, encoded by WP_012072368.1.
- L-alanine-D-glutamate-meso-2,6-diaminoheptanedioate + ATP + UDP-N-acetylmuramate -> ADP + H+ + Phosphate + UDP-N-acetylmuramoyl-L-alanyl-D-gamma-glutamyl-meso-2,6-diaminopimelate in the cytosol. UDP-N-acetylmuramate:L-alanyl-gamma-D-glutamyl-meso-diaminopimelate ligase, encoded by WP_012072817.1.
- N-Acetyl-D-glucosamine(anhydrous)N-Acetylmuramyl-tripeptide + H2O -> N-Acetyl-D-glucosamine + 1,6-anhydrous-N-Acetylmuramyl-tripeptide in the cytosol. N-Acetyl-D-glucosamine(anhydrous)N-Acetylmuramyl-tripeptide beta -1,4-N-acetylglucosaminidase, encoded by WP_011978867.1.
- 1,6-anhydrous-N-Acetylmuramyl-tripeptide + H2O -> L-alanine-D-glutamate-meso-2,6-diaminoheptanedioate + 1,6-anhydrous-N-Acetylmuramate in the cytosol. Anhydrous-N-Acetylmuramyl-tripeptide amidase, encoded by WP_012072368.1.
- N-Acetyl-D-glucosamine(anhydrous)N-Acetylmuramyl-tetrapeptide + H2O -> L-alanine-D-glutamate-meso-2,6-diaminoheptanedioate-D-alanine + N-Acetyl-D-glucosamine(anhydrous)N-Acetylmuramic acid in the periplasm. N-Acetyl-D-glucosamine(anhydrous)N-Acetylmuramyl-tetrapeptide amidase (periplasm), encoded by WP_012072735.1 or WP_012073084.1.
- N-Acetyl-D-glucosamine(anhydrous)N-Acetylmuramyl-tetrapeptide [periplasm] + H+ [periplasm] -> N-Acetyl-D-glucosamine(anhydrous)N-Acetylmuramyl-tetrapeptide [cytosol] + H+ [cytosol]. GlcNAc-anhMurNAc tetrapeptide transport in via proton symport (periplasm), encoded by WP_012073546.1.
- N-Acetyl-D-glucosamine(anhydrous)N-Acetylmuramyl-tetrapeptide + H2O -> L-alanine-D-glutamate-meso-2,6-diaminoheptanedioate-D-alanine + N-Acetyl-D-glucosamine(anhydrous)N-Acetylmuramic acid in the cytosol. N-Acetyl-D-glucosamine(anhydrous)N-Acetylmuramyl-tetrapeptide amidase, encoded by WP_012072368.1.
- L-alanine-D-glutamate-meso-2,6-diaminoheptanedioate-D-alanine + ATP + UDP-N-acetylmuramate -> ADP + H+ + Phosphate + UDP-N-acetylmuramoyl-L-alanyl-D-gamma-glutamyl-meso-2,6-diaminopimelate-D-alanine in the cytosol. UDP-N-acetylmuramate:L-alanyl-gamma-D-glutamyl-meso-diaminopimelate-D-alanine ligase, encoded by WP_012072817.1.
- H2O + UDP-N-acetylmuramoyl-L-alanyl-D-gamma-glutamyl-meso-2,6-diaminopimelate-D-alanine -> D-Alanine + UDP-N-acetylmuramoyl-L-alanyl-D-gamma-glutamyl-meso-2,6-diaminopimelate in the cytosol. UDP-N-acetylmuramoyl-L-alanyl-D-gamma-glutamyl-meso-2,6-diaminopimelate-D-alanine L,D-carboxypeptidase, no gene assigned.
- N-Acetyl-D-glucosamine(anhydrous)N-Acetylmuramyl-tetrapeptide + H2O -> N-Acetyl-D-glucosamine + 1,6-anhydrous-N-Acetylmuramyl-tetrapeptide in the cytosol. N-Acetyl-D-glucosamine(anhydrous)N-Acetylmuramyl-tetrapeptide beta -1,4-N-acetylglucosaminidase, encoded by WP_011978867.1.
- 1,6-anhydrous-N-Acetylmuramyl-tetrapeptide + H2O -> L-alanine-D-glutamate-meso-2,6-diaminoheptanedioate-D-alanine + 1,6-anhydrous-N-Acetylmuramate in the cytosol. Anhydrous-N-Acetylmuramyl-tetrapeptide amidase, encoded by WP_012072368.1.
- H2O + Two disacharide linked murein units, pentapeptide crosslinked tetrapeptide (A2pm->D-ala) (middle of chain) -> Two linked disacharide pentapeptide and tetrapeptide murein units (uncrosslinked, middle of chain) in the periplasm. Murein D,D-endopeptidase (murein5px4p) (periplasm), encoded by WP_012072712.1 or WP_012073192.1 or WP_041834729.1.
- H2O + Three disacharide linked murein units (tetrapeptide crosslinked tetrapeptide (A2pm->D-ala) & tetrapeptide corsslinked tetrapeptide (A2pm->D-ala)) (middle of chain) -> Three disacharide linked murein units (tetrapeptide crosslinked tetrapeptide (A2pm->D-ala), one uncrosslinked tetrapaptide) (middle of chain) in the periplasm. Murein D,D-endopeptidase (murein4px4px4p) (periplasm), encoded by WP_012072712.1 or WP_012073192.1 or WP_041834729.1.
- Three disacharide linked murein units (tetrapeptide crosslinked tetrapeptide (A2pm->D-ala), one uncrosslinked tetrapaptide) (middle of chain) -> N-Acetyl-D-glucosamine(anhydrous)N-Acetylmuramyl-tetrapeptide + Two disacharide linked murein units, tetrapeptide corsslinked tetrapeptide (A2pm->D-ala) (middle of chain) in the periplasm. Murein lytic transglycosylase (murein4px4p4p) (periplasm), encoded by WP_012072297.1 or WP_012072512.1 or WP_012073074.1 or WP_012073286.1 or WP_012073513.1.
- H2O + Two disacharide linked murein units, tetrapeptide corsslinked tetrapeptide (A2pm->D-ala) (middle of chain) -> Two linked disacharide tetrapeptide murein units (uncrosslinked, middle of chain) in the periplasm. Murein D,D-endopeptidase (murein4px4p) (periplasm), encoded by WP_012072712.1 or WP_012073192.1 or WP_041834729.1.
- Two linked disacharide tetrapeptide murein units (uncrosslinked, middle of chain) -> 2 N-Acetyl-D-glucosamine(anhydrous)N-Acetylmuramyl-tetrapeptide in the periplasm. Murein lytic transglycosylase (murein4p4p) (periplasm), encoded by WP_012072297.1 or WP_012072512.1 or WP_012073074.1 or WP_012073286.1 or WP_012073513.1.
- H2O + Two disacharide linked murein units, pentapeptide corsslinked tripeptide (A2pm->A2pm) (middle of chain) -> Two linked disacharide pentapeptide and tripeptide murein units (uncrosslinked, middle of chain) in the periplasm. Murein L,D-endopeptidase (murein5px3p) (periplasm), encoded by WP_012072326.1 or WP_012073302.1 or WP_012073552.1 or WP_012073569.1 or WP_041834704.1.
- Two linked disacharide tripeptide murein units (uncrosslinked, middle of chain) -> 2 N-Acetyl-D-glucosamine(anhydrous)N-Acetylmuramyl-tripeptide in the periplasm. Murein lytic transglycosylase (murein3p3p) (periplasm), encoded by WP_012072297.1 or WP_012072512.1 or WP_012073074.1 or WP_012073286.1 or WP_012073513.1.